Organism: Limosilactobacillus reuteri sub reuteri DSM 20016, genome GCF_000016825.1 (Bacilli); 4 of 7 orthologous groups of one pathway present.

- NrdD, Anaerobic ribonucleoside-triphosphate reductase (COG1328; EC 1.1.98.6): LREU_RS06885 (WP_003668567.1, 744 aa)
  a ribonucleoside 5'-triphosphate + formate + H(+) = a 2'-deoxyribonucleoside 5'-triphosphate + CO2 + H2O
- Dut, dUTP pyrophosphatase (dUTPase) (COG0756; EC 3.6.1.23): LREU_RS01575 (WP_003667334.1, 178 aa)
  dUTP + H2O = dUMP + diphosphate + H(+)
- ThyA, Thymidylate synthase (COG0207; EC 2.1.1.45): LREU_RS04115 (WP_003668102.1, 320 aa)
  dUMP + (6R)-5,10-methylene-5,6,7,8-tetrahydrofolate = 7,8-dihydrofolate + dTMP
- Tmk, Thymidylate kinase (COG0125; EC 2.7.4.9): LREU_RS01725 (WP_003667383.1, 213 aa)
  dTMP + ATP = dTDP + ADP
Not found in this genome: Dcd (COG0717), Dut2 (COG4508), ThyX (COG1351)

Pathway or system: Thymidylate biosynthesis.
